1217713.3 (emmamglass/ProbioticsAndWomensHealth): Tyrosine metabolism
Organism: Acinetobacter proteolyticus
16 reactions and 22 genes.
The model file names no subsystems; reactions are grouped by the subsystem or pathway that their identifiers have in BiGG, VMH, KEGG or MetaCyc, so a group may be only a fragment of its pathway.
Identifiers like ads:FPL17_09110 are KEGG genes, often of other species, which seem to stand in for this genome's matching genes.

reaction | equation | compartment | EC | gene rule | PMID
4-(2-Aminoethyl)-1,2-benzenediol:oxygen | Dopamine + H2O + O2 -> Protocatechuatealdehyde + NH3 + H2O2 | cytosol | 1.4.3.21, 1.4.3.4, 1.4.3.6 | ads:FPL17_09110 or tom:BWR18_15485 | -
Tyramine:oxygen oxidoreductase(deaminating)(flavin-containing) | Tyramine + H2O + O2 -> 4-Hydroxyphenylacetaldehyde + NH3 + H2O2 | cytosol | 1.4.3.21, 1.4.3.4, 1.4.3.6 | ads:FPL17_09110 or tom:BWR18_15485 | -
4-Hydroxyphenylethanol:NAD+ oxidoreductase | NADH + H+ + 4-Hydroxyphenylacetaldehyde <-> Tyrosol + NAD | cytosol | 1.1.1.1, 1.1.1.90 | agu:AS4_15690 | -
Maleylacetoacetate Isomerase, Nucleus | 4-Maleylacetoacetate <-> Fumarylacetoacetate | cytosol | 5.2.1.2 | ads:FPL17_06440 | -
4-Fumarylacetoacetate fumarylhydrola | H2O + Fumarylacetoacetate -> H+ + Fumarate + Acetoacetate | cytosol | 3.7.1.2 | ads:FPL17_06435 | -
Gentisate:oxygen 1,2-oxidoreductase (decyclizing) | Gentisate + O2 -> Maleylpyruvate + H+ | cytosol | 1.13.11.4 | acd:AOLE_09100 | -
3-Maleylpyruvate cis-trans-isomerase | Maleylpyruvate <-> 3-Fumarylpyruvate | cytosol | 5.2.1.2, 5.2.1.4 | acd:AOLE_09110 | -
3-Fumarylpyruvate Fumarylhydrolase | 3-Fumarylpyruvate + H2O -> Pyruvate + H+ + Fumarate | cytosol | 3.7.1.-, 3.7.1.20, 3.7.1.5 | grc:GI584_22130 or gbm:Gbem_0650 or acd:AOLE_09115 | -
3,4-Dihydroxy-L-Phenylalanine:Oxygen 4,5-Oxidoreductase (Recyclizing) | L-Dopa + O2 -> 4-(L-Alanin-3-yl)-2-hydroxy-cis,cis-muconate 6-semialdehyde + H+ | cytosol | 1.13.11.-, 1.13.11.29 | ads:FPL17_00915 | -
Adrenaline Oxidase | L-Adrenaline + H2O + O2 -> H2O2 + Methanamine + 3,4-Dihydroxymandelaldehyde | cytosol | 1.4.3.4 | tom:BWR18_15485 | -
3,4-Dihydroxyphenylglycolaldehyde Reductase | 3,4-Dihydroxymandelaldehyde + NADH + H+ <-> 3,4-Dihydroxyphenylethyleneglycol + NAD | cytosol | 1.1.1.1 | ads:FPL17_04755 or bcr:BCAH187_A3528 or reh:H16_B1699 or ads:FPL17_18750 or bcf:bcf_17305 or rpa:RPA2018 or ads:FPL17_06590 or hya:HY04AAS1_1631 or pca:Pcar_2506 or bul:BW21_1944 | -
Normetanephrine Oxidase | L-Normetanephrine + H2O + O2 -> 3-Methoxy-4-hydroxyphenylglycolaldehyde + NH3 + H2O2 | cytosol | 1.4.3.4 | tom:BWR18_15485 | -
Metanephrine Oxidase | L-Metanephrine + H2O + O2 -> H2O2 + Methanamine + 3-Methoxy-4-hydroxyphenylglycolaldehyde | cytosol | 1.4.3.4 | tom:BWR18_15485 | -
3-Methoxytyramine:Oxygen Oxidoreductase (Deaminating) (Copper-Containing) | 3-Methoxytyramine + H2O + O2 -> 3-Methoxy-4-hydroxyphenylacetaldehyde + NH3 + H2O2 | cytosol | 1.4.3.4 | tom:BWR18_15485 | -
Noradrenaline Oxidase | Arterenol + H2O + O2 -> NH3 + H2O2 + 3,4-Dihydroxymandelaldehyde | cytosol | 1.4.3.4 | tom:BWR18_15485 | -
5-Carboxymethyl-2-Hydroxymuconate Delta2,Delta4-2-Oxo,Delta3-Isomerase | 5-Carboxymethyl-2-hydroxymuconate <-> 5-Carboxy-2-oxohept-3-enedioate | cytosol | 5.3.3.10 | ads:FPL17_07590 | -